Organism: Chenopodium quinoa
Source: MapMan bin assignment (PLAZA 5.0)

Uridylyltransferase (2):
AUR62012137, LOC110722302

Uridylyltransferase (2):
AUR62042747, LOC110714635

MapMan bin: RNA processing > mRNA silencing > miRNA pathway > miRNA uridylation and cytidylation
Identifier: 16.9.2.9
Parent bin: RNA processing > mRNA silencing > miRNA pathway
Child terms with annotated genes: RNA processing > mRNA silencing > miRNA pathway > miRNA uridylation and cytidylation > uridylyltransferase (HESO1) (2); RNA processing > mRNA silencing > miRNA pathway > miRNA uridylation and cytidylation > uridylyltransferase (URT1) (2)
